A KEGG organism pathway
Organism: Gluconobacter japonicus (Prokaryotes > Bacteria > Alphaproteobacteria > Gluconobacter)
The steps and any description are KEGG's general ones. This genome's genes are matched to them by orthology.
Only part of this genome's gene assignments is listed here.

[Reactions]
- UDP-N-acetyl-alpha-D-glucosamine => UDP-3-O-(3-hydroxytetradecanoyl)-N-acetylglucosamine. (3R)-3-Hydroxytetradecanoyl-[acyl-carrier protein] + UDP-N-acetyl-alpha-D-glucosamine <=> Acyl-carrier protein + UDP-3-O-(3-hydroxytetradecanoyl)-N-acetylglucosamine (R04567, EC 2.3.1.129). Catalysed by UDP-N-acetylglucosamine acyltransferase: lpxA (ACQW08_09200).
- UDP-2,3-bis(3-hydroxytetradecanoyl)glucosamine + Lipid X => Lipid A disaccharide. UDP-2,3-bis(3-hydroxytetradecanoyl)glucosamine + Lipid X <=> UDP + Lipid A disaccharide (R04606, EC 2.4.1.182). Catalysed by lipid-A-disaccharide synthase: lpxB (ACQW08_02550).
- Lipid A disaccharide => 2,3,2'3'-Tetrakis(3-hydroxytetradecanoyl)-D-glucosaminyl-1,6-beta-D-glucosamine 1,4'-bisphosphate. ATP + Lipid A disaccharide <=> ADP + 2,3,2'3'-Tetrakis(3-hydroxytetradecanoyl)-D-glucosaminyl-1,6-beta-D-glucosamine 1,4'-bisphosphate (R04657, EC 2.7.1.130). Catalysed by tetraacyldisaccharide 4'-kinase: lpxK (ACQW08_08065).

The pathway described above: Lipopolysaccharide biosynthesis - Gluconobacter japonicus
KEGG pathway gjo00540
Class: Metabolism > Glycan biosynthesis and metabolism
